aliphatic glucosinolate biosynthesis, side chain elongation cycle

Organism: Zea mays Ky21
Source: MaizeGDB_E2P2_Ky21 E2P2 pathway table (computationally predicted pathway/genome database)

Identifier: PWYQT-4450
Synonyms: methionine elongation
Pathway class: Glucosinolate Biosynthesis
Linked pathways: 10-(methylsulfanyl)-2-oxodecanoate -> glucosinolate biosynthesis from hexahomomethionine; 9-(methylsulfanyl)-2-oxononanoate -> glucosinolate biosynthesis from pentahomomethionine; 8-(methylsulfanyl)-2-oxooctanoate -> glucosinolate biosynthesis from tetrahomomethionine; 7-(methylsulfanyl)-2-oxoheptanoate -> glucosinolate biosynthesis from trihomomethionine; 6-(methylsulfanyl)-2-oxohexanoate -> glucosinolate biosynthesis from dihomomethionine; 5-(methylthio)-2-oxopentanoate -> glucosinolate biosynthesis from homomethionine -> L-homomethionine biosynthesis
Evidence in the reference record: author statement, experimental
References: PMID 12049923, 16669764, 11198818, 15860428, 11402209, 11706188, 14740211, 17369439, 16702431

Summary (from the reference record of this pathway):
General Background The biosynthesis of aliphatic glucosinolates is divided into three major stages, first the chain elongation of amino acids such as methionine (this pathway) and phenylalanine, followed by the core biosynthesis of the glucosinolates (compare glucosinolate biosynthesis from homomethionine) and finally secondary modifications of the glucosinolates [PMID 12049923] [PMID 16669764]. The structural diversity of glucosinolates results from different precursor amino acids, varying length of the side chain and different patterns of secondary oxidation and esterification. Over 120 different glucosinolates have been described so far in plants [PMID 11198818]. Glucosinolates belong to one of the largest group of secondary metabolites found in the model plant Arabidopsis thaliana [PMID 15860428], where 39 glucosinolates have been identified in 34 different ecotypes indicating the plasticity of glucosinolate biosynthesis. A significant part of that diversity of aliphatic glucosinolates in Arabidopsis is based on varying side chain length [PMID 11402209]. About This Pathway The reaction sequence that is characteristic for the side chain elongation of methionine comprises three steps. Those reactions form a cycle which is repeatedly run through for the production of the C3 to C8 glucosinolates (the number of C refers to the number of methylene groups in the side chain) found in Arabidopsis [PMID 17369439]. The first step is the condensation of acetyl-CoA with the deaminated 2-oxo-derivative of methionine, followed by the isomerization of the generated 2-malate derivative to form a 3-malate derivative which finally undergoes oxidative decarboxylation yielding a 2-oxo acid that is elongated by one more methylene group and can either reenter the cycle or proceed to the core biosynthetic steps [PMID 16669764]. This side chain elongation cycle very much resembles the reaction sequence being found in leucine biosynthesis. Therefore it was not surprising that enzymes of leucine biosynthesis also function in methionine chain elongation leading to glucosinolate biosynthesis, and vise versa [PMID 18162591, 19597944, 19674406].

Steps:
1. 5-(methylthio)-2-oxopentanoate + acetyl-CoA + H2O => H+ + 2-[(3'-methylthio)propyl]malate + coenzyme A (EC 2.3.3.c; RXNQT-4163)
   enzyme: enzyme, encoded by Zm00031ab309290
2. 2-[(3'-methylthio)propyl]malate => 2-[(2'-methylthio)propyl]maleate + H2O (RXN-18184)
   no enzyme is linked to this step in the database
3. 2-[(2'-methylthio)propyl]maleate + H2O => 3-[(3'-methylsulfanyl)propyl]malate (RXN-18185)
   no enzyme is linked to this step in the database
4. 3-[(3'-methylsulfanyl)propyl]malate + NAD+ <=> 3-carboxy-6-(methylsulfanyl)-2-oxohexanoate + NADH + H+ (RXN-18208)
   no enzyme is linked to this step in the database
5. 3-carboxy-6-(methylsulfanyl)-2-oxohexanoate + H+ => 6-(methylsulfanyl)-2-oxohexanoate + CO2 (RXN-18209; spontaneous)
6. 6-(methylsulfanyl)-2-oxohexanoate + acetyl-CoA + H2O => H+ + 2-[(4'-methylthio)butyl]malate + coenzyme A (EC 2.3.3.c; RXNQT-4166)
   no enzyme is linked to this step in the database
7. 2-[(4'-methylthio)butyl]malate <=> 2-[(2'-methylthio)butyl]maleate + H2O (RXN-18186)
   no enzyme is linked to this step in the database
8. 2-[(2'-methylthio)butyl]maleate + H2O <=> 3-[(4'-methylsulfanyl)butyl]malate (RXN-18187)
   no enzyme is linked to this step in the database
9. 3-[(4'-methylsulfanyl)butyl]malate + NAD+ <=> 3-carboxy-7-(methylsulfanyl)-2-oxoheptanoate + NADH + H+ (RXN-18206)
   no enzyme is linked to this step in the database
10. 3-carboxy-7-(methylsulfanyl)-2-oxoheptanoate + H+ => 7-(methylsulfanyl)-2-oxoheptanoate + CO2 (RXN-18207; spontaneous)
11. 7-(methylsulfanyl)-2-oxoheptanoate + acetyl-CoA + H2O => H+ + 2-[(5'-methylthio)pentyl]malate + coenzyme A (EC 2.3.3.c; RXNQT-4169)
   no enzyme is linked to this step in the database
   follows step 1
12. 2-[(5'-methylthio)pentyl]malate <=> 2-[(2'-methylthio)pentyl]maleate + H2O (RXN-18188)
   no enzyme is linked to this step in the database
13. 2-[(2'-methylthio)pentyl]maleate + H2O <=> 3-[(5'-methylsulfanyl)pentyl]malate (RXN-18189)
   no enzyme is linked to this step in the database
14. 3-[(5'-methylsulfanyl)pentyl]malate + NAD+ <=> 3-carboxy-8-(methylsulfanyl)-2-oxooctanoate + NADH + H+ (RXN-18204)
   no enzyme is linked to this step in the database
15. 3-carboxy-8-(methylsulfanyl)-2-oxooctanoate + H+ => 8-(methylsulfanyl)-2-oxooctanoate + CO2 (RXN-18205; spontaneous)
16. 8-(methylsulfanyl)-2-oxooctanoate + acetyl-CoA + H2O => H+ + 2-[(6'-methylthio)hexyl]malate + coenzyme A (EC 2.3.3.c; RXNQT-4172)
   no enzyme is linked to this step in the database
17. 2-[(6'-methylthio)hexyl]malate <=> 2-[(2'-methylthio)hexyl]maleate + H2O (RXN-18190)
   no enzyme is linked to this step in the database
18. 2-[(2'-methylthio)hexyl]maleate + H2O <=> 3-[(6'-methylsulfanyl)hexyl]malate (RXN-18191)
   no enzyme is linked to this step in the database
19. 3-[(6'-methylsulfanyl)hexyl]malate + NAD+ <=> 3-carboxy-9-(methylsulfanyl)-2-oxononanoate + NADH + H+ (RXN-18202)
   no enzyme is linked to this step in the database
20. 3-carboxy-9-(methylsulfanyl)-2-oxononanoate + H+ => 9-(methylsulfanyl)-2-oxononanoate + CO2 (RXN-18203; spontaneous)
21. 9-(methylsulfanyl)-2-oxononanoate + acetyl-CoA + H2O => H+ + 2-[(7'-methylthio)heptyl]malate + coenzyme A (EC 2.3.3.c; RXNQT-4175)
   no enzyme is linked to this step in the database
22. 2-[(7'-methylthio)heptyl]malate <=> 2-[(2'-methylthio)heptyl]maleate + H2O (RXN-18192)
   no enzyme is linked to this step in the database
23. 2-[(2'-methylthio)heptyl]maleate + H2O <=> 3-[(7'-methylsulfanyl)heptyl]malate (RXN-18193)
   no enzyme is linked to this step in the database
24. 3-[(7'-methylsulfanyl)heptyl]malate + NAD+ <=> 3-carboxy-10-(methylsulfanyl)-2-oxodecanoate + NADH + H+ (RXN-18200)
   no enzyme is linked to this step in the database
25. 3-carboxy-10-(methylsulfanyl)-2-oxodecanoate + H+ => 10-(methylsulfanyl)-2-oxodecanoate + CO2 (RXN-18201; spontaneous)
26. 10-(methylsulfanyl)-2-oxodecanoate + a proteinogenic amino acid <=> L-hexahomomethionine + a 2-oxo carboxylate (EC 2.6.1; RXNQT-4349)
   no enzyme is linked to this step in the database
27. 9-(methylsulfanyl)-2-oxononanoate + a proteinogenic amino acid <=> L-pentahomomethionine + a 2-oxo carboxylate (EC 2.6.1; RXNQT-4348)
   no enzyme is linked to this step in the database
   follows step 20
28. 8-(methylsulfanyl)-2-oxooctanoate + a proteinogenic amino acid <=> L-tetrahomomethionine + a 2-oxo carboxylate (EC 2.6.1; RXNQT-4347)
   no enzyme is linked to this step in the database
   follows step 15
29. 7-(methylsulfanyl)-2-oxoheptanoate + a proteinogenic amino acid <=> L-trihomomethionine + a 2-oxo carboxylate (EC 2.6.1; RXNQT-4346)
   no enzyme is linked to this step in the database
   follows step 10
30. 6-(methylsulfanyl)-2-oxohexanoate + a proteinogenic amino acid <=> L-dihomomethionine + a 2-oxo carboxylate (EC 2.6.1; RXNQT-4345)
   no enzyme is linked to this step in the database
   follows step 5

Genes (1): Zm00031ab309290
